# alpha-Linolenic acid metabolism - Tumebacillus avium
KEGG pathway tum00592
Organism: Tumebacillus avium (Prokaryotes > Bacteria > Bacilli > Tumebacillus)
Derived from the reference map by orthology, which does not show that the pathway is active here.
Class: Metabolism > Lipid metabolism

Reactions
3-Oxo-OPC8-CoA => OPC6-CoA. OPC6-CoA + Acetyl-CoA <=> CoA + 3-Oxo-OPC8-CoA (R07891, EC 2.3.1.16). Catalysed by acetyl-CoA acyltransferase: CBW65_12320.
3-Oxo-OPC6-CoA => OPC4-CoA. OPC4-CoA + Acetyl-CoA <=> CoA + 3-Oxo-OPC6-CoA (R07895, EC 2.3.1.16). Catalysed by acetyl-CoA acyltransferase: CBW65_12320.
3-Oxo-OPC4-CoA => (+)-7-Isojasmonic acid CoA. (+)-7-Isojasmonic acid CoA + Acetyl-CoA <=> CoA + 3-Oxo-OPC4-CoA (R07899, EC 2.3.1.16). Catalysed by acetyl-CoA acyltransferase: CBW65_12320.
